Siroheme biosynthesis in Devosia crocina

Class: Porphyrin-containing compound metabolism. Proteins placed by automatic annotation (unreviewed entries).

Sub-pathway: sirohydrochlorin from precorrin-2
Step 1 of 1: precorrin-2 dehydrogenase (EC 1.3.1.76). Genes: SAMN05216456_1089 (A0A1I7N7P2)
  precorrin-2 + NAD(+) = sirohydrochlorin + NADH + 2 H(+) [RHEA:15613]

Not placed at a step:
Other members. Genes: SAMN05216456_2076 (A0A1I7NKE0)
